AGORA2 Staphylococcus xylosus ERR2221131: Tyrosine metabolism
Organism: Staphylococcus xylosus ERR2221131
3 reactions and 5 genes.

1. prephenate dehydrogenase (PPND), EC 1.3.1.12
   NAD+ + Prephenate => 3-(4-hydroxyphenyl)pyruvate + CO2 + NADH  (cytosol)
   Genes: ERR2221131.contigs.RAST.CDS.1818
   MetaNetX MNXR4402

2. Tyrosine Transaminase (TYRTA), EC 2.6.1.1, 2.6.1.5, 2.6.1.57, 2.6.1.9
   2-Oxoglutarate + L-tyrosine <=> 3-(4-hydroxyphenyl)pyruvate + L-glutamate  (cytosol)
   Genes: (ERR2221131.contigs.RAST.CDS.755 or ERR2221131.contigs.RAST.CDS.2204) or (ERR2221131.contigs.RAST.CDS.2159 and ERR2221131.contigs.RAST.CDS.1614)
   KEGG R00734; MetaNetX MNXR105000

3. PrephenateNADP+ oxidoreductase(decarboxylating) (PPND2), EC 1.3.1.13
   NADP+ + Prephenate => 3-(4-hydroxyphenyl)pyruvate + CO2 + NADPH  (cytosol)
   Genes: ERR2221131.contigs.RAST.CDS.1818
   MetaNetX MNXR4403